Organism: Sulfurisphaera tokodaii 7, genome GCF_000011205.1 (Crenarchaeota); 8 of 18 orthologous groups of one pathway present.

- GldA, Glycerol dehydrogenase (COG0371; EC 1.1.1.6): STK_RS01960 (WP_010978305.1, 350 aa)
  glycerol + NAD(+) = dihydroxyacetone + NADH + H(+)
- PksG, 3-hydroxy-3-methylglutaryl CoA synthase (COG3425; EC 2.3.3.10): STK_RS07565 (WP_010979390.1, 348 aa)
  acetoacetyl-CoA + acetyl-CoA + H2O = (3S)-3-hydroxy-3-methylglutaryl-CoA + CoA + H(+)
- HMG1, Hydroxymethylglutaryl-CoA reductase (COG1257; EC 1.1.1.34): STK_RS07580 (WP_010979393.1, 411 aa)
  (R)-mevalonate + 2 NADP(+) + CoA = (3S)-3-hydroxy-3-methylglutaryl-CoA + 2 NADPH + 2 H(+)
- ERG12, Mevalonate kinase (COG1577; EC 2.7.1.36): STK_RS12070 (WP_010980266.1, 312 aa)
  (R)-mevalonate + ATP = (R)-5-phosphomevalonate + ADP + H(+)
- ERG8, Phosphomevalonate kinase (COG3890; EC 2.7.4.2): STK_RS05425 (WP_010978980.1, 314 aa)
  (R)-5-phosphomevalonate + ATP = (R)-5-diphosphomevalonate + ADP
- MVD1, Mevalonate pyrophosphate decarboxylase (COG3407; EC 4.1.1.33): STK_RS05420 (WP_052846449.1, 326 aa)
  (R)-5-diphosphomevalonate + ATP = isopentenyl diphosphate + ADP + CO2 + phosphate
- LldD, Isopentenyl-diphosphate delta-isomerase (COG1304; EC 5.3.3.2): STK_RS11410 (WP_010980133.1, 369 aa)
  isopentenyl diphosphate = dimethylallyl diphosphate
- IspA, Geranylgeranyl pyrophosphate synthase (COG0142; EC 2.5.1.10): STK_RS02790 (WP_010978463.1, 283 aa), STK_RS11405 (WP_010980132.1, 329 aa)
  isopentenyl diphosphate + (2E)-geranyl diphosphate = (2E,6E)-farnesyl diphosphate + diphosphate
Not found in this genome: GlpA (COG0578), GpsA (COG0240), DAK1 (COG2376), Idi (COG1443), Dxr (COG0743), IspD (COG1211), IspE (COG1947), IspF (COG0245), IspG (COG0821), IspH (COG0761)

Pathway or system: Isoprenoid biosynthesis.
